Organism: Pisum sativum
Source: MapMan bin assignment (PLAZA 5.0)

Component c1 (5):
Psat1g084640, Psat1g084720, Psat5g156760, Psat5g208320, Psat5g211040

Peptidase component MPP heterodimer (3):
Psat0s3048g0160, Psat4g196840, Psat7g018480

Rieske iron-sulphur component UCR1 (1):
Psat0s4148g0080

Component QCR6 (1):
Psat1g218920

Component QCR7 (1):
Psat6g030080

Component QCR9 (1):
Psat3g033400

MapMan bin: Cellular respiration > oxidative phosphorylation > cytochrome c reductase complex
Identifier: 2.4.3
Parent bin: Cellular respiration > oxidative phosphorylation
Child terms with annotated genes: Cellular respiration > oxidative phosphorylation > cytochrome c reductase complex > component cytochrome c1 (5); Cellular respiration > oxidative phosphorylation > cytochrome c reductase complex > peptidase component MPP heterodimer (3); Cellular respiration > oxidative phosphorylation > cytochrome c reductase complex > Rieske iron-sulphur component UCR1 (1); Cellular respiration > oxidative phosphorylation > cytochrome c reductase complex > component QCR6 (1); Cellular respiration > oxidative phosphorylation > cytochrome c reductase complex > component QCR7 (1); Cellular respiration > oxidative phosphorylation > cytochrome c reductase complex > component QCR9 (1)
